# Histidine metabolism - Leptospira cinconiae
KEGG pathway lcin00340
Organism: Leptospira cinconiae (Prokaryotes > Bacteria > Spirochaetota > Leptospira)
The steps and any description are KEGG's general ones. This genome's genes are matched to them by orthology.
Only part of this genome's gene assignments is listed here.
Class: Metabolism > Amino acid metabolism

Histidine biosynthesis, PRPP => histidine (module M00026, partly present):
(1) 5-Phospho-alpha-D-ribose 1-diphosphate <=> 1-(5-Phospho-D-ribosyl)-ATP. 1-(5-Phospho-D-ribosyl)-ATP + Diphosphate <=> ATP + 5-Phospho-alpha-D-ribose 1-diphosphate (R01071, EC 2.4.2.17). Catalysed by ATP phosphoribosyltransferase: hisG (AB3N61_04970).
(2) 1-(5-Phospho-D-ribosyl)-ATP => Phosphoribosyl-AMP. 1-(5-Phospho-D-ribosyl)-ATP + H2O <=> Phosphoribosyl-AMP + Diphosphate (R04035, EC 3.6.1.31). Catalysed by phosphoribosyl-ATP pyrophosphohydrolase: hisE (AB3N61_04195).
(3) Phosphoribosyl-AMP => 5-(5-Phospho-D-ribosylaminoformimino)-1-(5-phosphoribosyl)-imidazole-4-carboxamide. Reaction R04037.
(4) 5-(5-Phospho-D-ribosylaminoformimino)-1-(5-phosphoribosyl)-imidazole-4-carboxamide <=> N-(5'-Phospho-D-1'-ribulosylformimino)-5-amino-1-(5''-phospho-D-ribosyl)-4-imidazolecarboxamide (R04640, EC 5.3.1.16). Catalysed by phosphoribosylformimino-5-aminoimidazole carboxamide ribotide isomerase: hisA (AB3N61_16880).
(5) N-(5'-Phospho-D-1'-ribulosylformimino)-5-amino-1-(5''-phospho-D-ribosyl)-4-imidazolecarboxamide => D-erythro-1-(Imidazol-4-yl)glycerol 3-phosphate. N-(5'-Phospho-D-1'-ribulosylformimino)-5-amino-1-(5''-phospho-D-ribosyl)-4-imidazolecarboxamide + L-Glutamine <=> D-erythro-1-(Imidazol-4-yl)glycerol 3-phosphate + 1-(5'-Phosphoribosyl)-5-amino-4-imidazolecarboxamide + L-Glutamate (R04558, EC 4.3.2.10). Catalysed by imidazole glycerol-phosphate synthase subunit HisF: hisF (AB3N61_07485); imidazole glycerol-phosphate synthase subunit HisH: hisH (AB3N61_16885).
(6) D-erythro-1-(Imidazol-4-yl)glycerol 3-phosphate => 3-(Imidazol-4-yl)-2-oxopropyl phosphate. D-erythro-1-(Imidazol-4-yl)glycerol 3-phosphate <=> 3-(Imidazol-4-yl)-2-oxopropyl phosphate + H2O (R03457, EC 4.2.1.19). Catalysed by imidazoleglycerol-phosphate dehydratase: hisB (AB3N61_16890).
(7) 3-(Imidazol-4-yl)-2-oxopropyl phosphate <=> L-Histidinol phosphate. L-Histidinol phosphate + 2-Oxoglutarate <=> 3-(Imidazol-4-yl)-2-oxopropyl phosphate + L-Glutamate (R03243, EC 2.6.1.9). Catalysed by histidinol-phosphate aminotransferase: hisC (AB3N61_05295).
(8) L-Histidinol phosphate => L-Histidinol. Reaction R03013.
(9) L-Histidinol => L-Histidinal. L-Histidinol + NAD+ <=> L-Histidinal + NADH + H+ (R03012, EC 1.1.1.23). Catalysed by histidinol dehydrogenase: hisD (AB3N61_07440).
(10) L-Histidinal => L-Histidine. L-Histidinal + H2O + NAD+ <=> L-Histidine + NADH + H+ (R01163, EC 1.1.1.23). Catalysed by histidinol dehydrogenase: hisD.

Further reactions:
- L-Glutamate + L-Cysteine => gamma-L-Glutamyl-L-cysteine. ATP + L-Glutamate + L-Cysteine <=> ADP + Orthophosphate + gamma-L-Glutamyl-L-cysteine (R00894, EC 6.3.2.2). Catalysed by glutamate---cysteine ligase: gshA (AB3N61_08045).
- Imidazole-4-acetaldehyde => Imidazole-4-acetate. Imidazole-4-acetaldehyde + NAD+ + H2O <=> Imidazole-4-acetate + NADH + H+ (R04065, EC 1.2.1.3). Catalysed by aldehyde dehydrogenase (NAD+): AB3N61_13470.
